Organism: Musa acuminata
Source: PlantRegMap
Method: promoter scan with the factor's binding motif, no further support

Genes with the motif in their promoter (902):
GSMUA_Achr10G26750_001 GSMUA_Achr3G28650_001 GSMUA_Achr1G19950_001 GSMUA_Achr1G17840_001 GSMUA_Achr10G13920_001 GSMUA_AchrUn_randomG17660_001 GSMUA_Achr10G09510_001 GSMUA_Achr3G22060_001 GSMUA_Achr2G04170_001 GSMUA_Achr2G05740_001 GSMUA_Achr3G20180_001 GSMUA_Achr4G14540_001 GSMUA_Achr9G01210_001 GSMUA_Achr5G20980_001 GSMUA_Achr10G27400_001 GSMUA_Achr6G31450_001 GSMUA_Achr11G12080_001 GSMUA_Achr4G16990_001 GSMUA_Achr9G24310_001 GSMUA_Achr11G01330_001 GSMUA_Achr9G21190_001 GSMUA_Achr4G27000_001 GSMUA_Achr6G23740_001 GSMUA_Achr5G00210_001 GSMUA_Achr1G11030_001
GSMUA_Achr6G30670_001 GSMUA_Achr6G36790_001 GSMUA_AchrUn_randomG08180_001 GSMUA_Achr6G25050_001 GSMUA_Achr9G04480_001 GSMUA_Achr4G23870_001 GSMUA_Achr1G17400_001 GSMUA_Achr11G21820_001 GSMUA_Achr2G02910_001 GSMUA_Achr1G08750_001 GSMUA_Achr4G00900_001 GSMUA_Achr7G16700_001 GSMUA_Achr9G10090_001 GSMUA_Achr3G30290_001 GSMUA_Achr5G01000_001 GSMUA_Achr5G11500_001 GSMUA_Achr10G03280_001 GSMUA_Achr2G17540_001 GSMUA_AchrUn_randomG23340_001 GSMUA_Achr7G23840_001 GSMUA_Achr8G30990_001 GSMUA_Achr11G22370_001 GSMUA_Achr4G14352_001 GSMUA_AchrUn_randomG03950_001 GSMUA_Achr3G00590_001
GSMUA_Achr6G28400_001 GSMUA_Achr10G00332_001 GSMUA_Achr1G24040_001 GSMUA_Achr9G13050_001 GSMUA_Achr9G19110_001 GSMUA_Achr1G17720_001 GSMUA_Achr5G07680_001 GSMUA_Achr10G16430_001 GSMUA_Achr11G16250_001 GSMUA_Achr3G15770_001 GSMUA_Achr6G09400_001 GSMUA_Achr6G23200_001 GSMUA_Achr6G10200_001 GSMUA_Achr6G15120_001 GSMUA_Achr8G17330_001 GSMUA_Achr10G26980_001 GSMUA_Achr2G16570_001 GSMUA_Achr9G21202_001 GSMUA_Achr5G25080_001 GSMUA_Achr7G01440_001 GSMUA_Achr10G09870_001 GSMUA_Achr6G00480_001 GSMUA_Achr11G04870_001 GSMUA_Achr10G14730_001 GSMUA_Achr6G03630_001
GSMUA_Achr11G01710_001 GSMUA_Achr4G13550_001 GSMUA_AchrUn_randomG07710_001 GSMUA_Achr1G11180_001 GSMUA_Achr3G00620_001 GSMUA_AchrUn_randomG05760_001 GSMUA_Achr8G19860_001 GSMUA_Achr6G18690_001 GSMUA_Achr6G24000_001 GSMUA_Achr3G28060_001 GSMUA_Achr6G27150_001 GSMUA_Achr5G04230_001 GSMUA_Achr1G13100_001 GSMUA_Achr2G17490_001 GSMUA_Achr8G31200_001 GSMUA_Achr5G00590_001 GSMUA_Achr5G00500_001 GSMUA_Achr11G21830_001 GSMUA_Achr1G19620_001 GSMUA_Achr10G29010_001 GSMUA_Achr7G22430_001 GSMUA_Achr9G12140_001 GSMUA_Achr6G11890_001 GSMUA_Achr5G08310_001 GSMUA_Achr11G19840_001
GSMUA_Achr8G33080_001 GSMUA_Achr4G05630_001 GSMUA_Achr4G28890_001 GSMUA_Achr6G08470_001 GSMUA_Achr10G09600_001 GSMUA_Achr3G13890_001 GSMUA_AchrUn_randomG26910_001 GSMUA_Achr6G05330_001 GSMUA_Achr1G19940_001 GSMUA_Achr11G26500_001 GSMUA_Achr11G26410_001 GSMUA_Achr2G05160_001 GSMUA_Achr3G26030_001 GSMUA_Achr7G07180_001 GSMUA_Achr11G24850_001 GSMUA_Achr7G09740_001 GSMUA_Achr10G20640_001 GSMUA_Achr1G13190_001 GSMUA_AchrUn_randomG21990_001 GSMUA_Achr5G07810_001 GSMUA_Achr3G02480_001 GSMUA_AchrUn_randomG13940_001 GSMUA_Achr9G10440_001 GSMUA_Achr7G00910_001 GSMUA_Achr7G01790_001
GSMUA_Achr2G21700_001 GSMUA_Achr7G07740_001 GSMUA_Achr4G01590_001 GSMUA_Achr4G13560_001 GSMUA_Achr1G03190_001 GSMUA_Achr4G15980_001 GSMUA_Achr7G18770_001 GSMUA_Achr7G08030_001 GSMUA_AchrUn_randomG00720_001 GSMUA_Achr4G05070_001 GSMUA_Achr6G14310_001 GSMUA_Achr9G09460_001 GSMUA_Achr4G07512_001 GSMUA_Achr3G05660_001 GSMUA_AchrUn_randomG26500_001 GSMUA_Achr11G08690_001 GSMUA_Achr7G25130_001 GSMUA_Achr8G30660_001 GSMUA_Achr7G23990_001 GSMUA_Achr2G01650_001 GSMUA_Achr1G02930_001 GSMUA_Achr2G08552_001 GSMUA_AchrUn_randomG14300_001 GSMUA_Achr4G18880_001 GSMUA_Achr6G28700_001
GSMUA_Achr4G13120_001 GSMUA_Achr2G14270_001 GSMUA_Achr8G25580_001 GSMUA_Achr6G29470_001 GSMUA_AchrUn_randomG00840_001 GSMUA_Achr8G34370_001 GSMUA_Achr10G15230_001 GSMUA_Achr10G08840_001 GSMUA_Achr5G08410_001 GSMUA_Achr5G24280_001 GSMUA_Achr8G30270_001 GSMUA_Achr3G26200_001 GSMUA_Achr5G29640_001 GSMUA_Achr9G26960_001 GSMUA_Achr5G16210_001 GSMUA_Achr9G01140_001 GSMUA_Achr11G23870_001 GSMUA_Achr9G20410_001 GSMUA_Achr8G34020_001 GSMUA_Achr8G01420_001 GSMUA_Achr3G10130_001 GSMUA_Achr7G20510_001 GSMUA_Achr11G16180_001 GSMUA_Achr10G02570_001 GSMUA_Achr6G10970_001
GSMUA_Achr5G29000_001 GSMUA_Achr3G29470_001 GSMUA_Achr6G20290_001 GSMUA_AchrUn_randomG11920_001 GSMUA_Achr10G16710_001 GSMUA_Achr9G14490_001 GSMUA_Achr4G18460_001 GSMUA_Achr6G18290_001 GSMUA_Achr5G16640_001 GSMUA_Achr5G16593_001 GSMUA_Achr9G04120_001 GSMUA_Achr7G11240_001 GSMUA_Achr5G10790_001 GSMUA_Achr9G10270_001 GSMUA_Achr10G02310_001 GSMUA_Achr3G09980_001 GSMUA_Achr6G20360_001 GSMUA_Achr3G06760_001 GSMUA_Achr11G17980_001 GSMUA_Achr8G33820_001 GSMUA_Achr10G31400_001 GSMUA_Achr9G21950_001 GSMUA_Achr3G17720_001 GSMUA_Achr9G10160_001 GSMUA_Achr7G22710_001
GSMUA_Achr10G16340_001 GSMUA_Achr9G30030_001 GSMUA_Achr6G26780_001 GSMUA_Achr9G17270_001 GSMUA_Achr11G09250_001 GSMUA_Achr10G20830_001 GSMUA_Achr9G25550_001 GSMUA_Achr4G29830_001 GSMUA_Achr3G06730_001 GSMUA_Achr5G10793_001 GSMUA_Achr1G19980_001 GSMUA_AchrUn_randomG14610_001 GSMUA_Achr10G21440_001 GSMUA_Achr9G08040_001 GSMUA_AchrUn_randomG05790_001 GSMUA_Achr4G02330_001 GSMUA_Achr2G08440_001 GSMUA_Achr9G21330_001 GSMUA_Achr11G24220_001 GSMUA_Achr10G10950_001 GSMUA_Achr7G05230_001 GSMUA_Achr9G15360_001 GSMUA_Achr1G17960_001 GSMUA_Achr2G20170_001 GSMUA_Achr8G00730_001
GSMUA_Achr7G04800_001 GSMUA_Achr10G12260_001 GSMUA_Achr10G09260_001 GSMUA_Achr5G15010_001 GSMUA_Achr3G06780_001 GSMUA_Achr2G19220_001 GSMUA_Achr6G25950_001 GSMUA_Achr9G10660_001 GSMUA_Achr4G10080_001 GSMUA_AchrUn_randomG00330_001 GSMUA_Achr9G05320_001 GSMUA_Achr4G25270_001 GSMUA_Achr8G02150_001 GSMUA_Achr3G14260_001 GSMUA_AchrUn_randomG03850_001 GSMUA_Achr3G26740_001 GSMUA_Achr10G12790_001 GSMUA_Achr3G29410_001 GSMUA_Achr8G06860_001 GSMUA_Achr9G12840_001 GSMUA_Achr1G24760_001 GSMUA_AchrUn_randomG17650_001 GSMUA_AchrUn_randomG18060_001 GSMUA_Achr2G04670_001 GSMUA_Achr11G26030_001
GSMUA_AchrUn_randomG25590_001 GSMUA_Achr2G13040_001 GSMUA_Achr4G17320_001 GSMUA_Achr7G14950_001 GSMUA_Achr4G05060_001 GSMUA_Achr11G17940_001 GSMUA_Achr10G24890_001 GSMUA_Achr4G30130_001 GSMUA_Achr7G05640_001 GSMUA_Achr1G01010_001 GSMUA_Achr2G19460_001 GSMUA_Achr1G01730_001 GSMUA_Achr2G04740_001 GSMUA_Achr4G31680_001 GSMUA_Achr11G19570_001 GSMUA_Achr9G05540_001 GSMUA_Achr5G23450_001 GSMUA_Achr9G20770_001 GSMUA_Achr8G10960_001 GSMUA_Achr2G01230_001 GSMUA_AchrUn_randomG21500_001 GSMUA_AchrUn_randomG05300_001 GSMUA_Achr3G06600_001 GSMUA_AchrUn_randomG06220_001 GSMUA_Achr5G12090_001
GSMUA_Achr6G12410_001 GSMUA_Achr1G26920_001 GSMUA_Achr10G01690_001 GSMUA_Achr5G24130_001 GSMUA_Achr7G05400_001 GSMUA_Achr6G05810_001 GSMUA_Achr1G22110_001 GSMUA_Achr2G22320_001 GSMUA_Achr11G20240_001 GSMUA_Achr3G25120_001 GSMUA_Achr4G24790_001 GSMUA_Achr11G20680_001 GSMUA_Achr10G25610_001 GSMUA_Achr5G03380_001 GSMUA_Achr10G13460_001 GSMUA_Achr7G01822_001 GSMUA_Achr3G17550_001 GSMUA_Achr9G29240_001 GSMUA_Achr4G14530_001 GSMUA_Achr6G16940_001 GSMUA_Achr5G13660_001 GSMUA_Achr4G00420_001 GSMUA_Achr6G32560_001 GSMUA_Achr5G28590_001 GSMUA_Achr10G27410_001
GSMUA_AchrUn_randomG09890_001 GSMUA_Achr5G06830_001 GSMUA_Achr11G07170_001 GSMUA_Achr7G06740_001 GSMUA_Achr7G09500_001 GSMUA_Achr11G23090_001 GSMUA_Achr1G17090_001 GSMUA_AchrUn_randomG28030_001 GSMUA_Achr1G07180_001 GSMUA_Achr3G15970_001 GSMUA_Achr11G12430_001 GSMUA_Achr7G24110_001 GSMUA_Achr5G02080_001 GSMUA_Achr11G15250_001 GSMUA_Achr7G16220_001 GSMUA_Achr6G08610_001 GSMUA_Achr6G25620_001 GSMUA_Achr4G04830_001 GSMUA_Achr2G00760_001 GSMUA_Achr5G20500_001 GSMUA_Achr2G04790_001 GSMUA_Achr10G18760_001 GSMUA_Achr3G28580_001 GSMUA_Achr6G20170_001 GSMUA_AchrUn_randomG05230_001
GSMUA_Achr11G12240_001 GSMUA_Achr8G31780_001 GSMUA_Achr11G15070_001 GSMUA_Achr9G02280_001 GSMUA_Achr6G28780_001 GSMUA_Achr6G18520_001 GSMUA_Achr9G09430_001 GSMUA_Achr1G04720_001 GSMUA_Achr6G30160_001 GSMUA_AchrUn_randomG08050_001 GSMUA_Achr4G31580_001 GSMUA_Achr8G16190_001 GSMUA_Achr8G04320_001 GSMUA_Achr5G16592_001 GSMUA_Achr1G14530_001 GSMUA_AchrUn_randomG09180_001 GSMUA_AchrUn_randomG17330_001 GSMUA_Achr3G06140_001 GSMUA_Achr1G02784_001 GSMUA_Achr11G20760_001 GSMUA_Achr5G13722_001 GSMUA_Achr10G12370_001 GSMUA_Achr10G29000_001 GSMUA_Achr1G22340_001 GSMUA_Achr9G10100_001
GSMUA_Achr3G22440_001 GSMUA_Achr10G14660_001 GSMUA_Achr11G03600_001 GSMUA_Achr2G04750_001 GSMUA_Achr4G25810_001 GSMUA_Achr2G11170_001 GSMUA_Achr6G00670_001 GSMUA_AchrUn_randomG22603_001 GSMUA_Achr2G06540_001 GSMUA_Achr11G04050_001 GSMUA_Achr3G14200_001 GSMUA_Achr8G31480_001 GSMUA_Achr3G13930_001 GSMUA_Achr6G02780_001 GSMUA_AchrUn_randomG02620_001 GSMUA_Achr3G07760_001 GSMUA_Achr6G14850_001 GSMUA_Achr10G08370_001 GSMUA_Achr10G02240_001 GSMUA_Achr1G08840_001 GSMUA_Achr8G34080_001 GSMUA_Achr8G31740_001 GSMUA_Achr9G23080_001 GSMUA_Achr5G04060_001 GSMUA_Achr5G20100_001
GSMUA_Achr3G27750_001 GSMUA_Achr4G06740_001 GSMUA_Achr8G21470_001 GSMUA_Achr10G18490_001 GSMUA_AchrUn_randomG15270_001 GSMUA_Achr5G00150_001 GSMUA_Achr1G12880_001 GSMUA_Achr4G17930_001 GSMUA_Achr5G17120_001 GSMUA_Achr4G04330_001 GSMUA_Achr7G24840_001 GSMUA_Achr2G23130_001 GSMUA_Achr11G04950_001 GSMUA_Achr10G27470_001 GSMUA_Achr11G20640_001 GSMUA_Achr10G30140_001 GSMUA_Achr9G05940_001 GSMUA_Achr9G19880_001 GSMUA_Achr9G00640_001 GSMUA_Achr7G08022_001 GSMUA_Achr6G14210_001 GSMUA_Achr1G18970_001 GSMUA_Achr8G25920_001 GSMUA_AchrUn_randomG10320_001 GSMUA_AchrUn_randomG01600_001
GSMUA_Achr5G00920_001 GSMUA_Achr10G00970_001 GSMUA_Achr2G21860_001 GSMUA_Achr6G35240_001 GSMUA_Achr11G01030_001 GSMUA_Achr10G16720_001 GSMUA_Achr11G24400_001 GSMUA_Achr4G11990_001 GSMUA_Achr9G22760_001 GSMUA_Achr6G29720_001 GSMUA_Achr11G14260_001 GSMUA_Achr4G26880_001 GSMUA_Achr10G25600_001 GSMUA_Achr10G03840_001 GSMUA_AchrUn_randomG16480_001 GSMUA_Achr5G13710_001 GSMUA_Achr7G24060_001 GSMUA_Achr4G22060_001 GSMUA_Achr10G30750_001 GSMUA_AchrUn_randomG23840_001 GSMUA_Achr5G13110_001 GSMUA_AchrUn_randomG00950_001 GSMUA_Achr3G22210_001 GSMUA_Achr10G21610_001 GSMUA_Achr5G15150_001
GSMUA_Achr3G26640_001 GSMUA_Achr3G22580_001 GSMUA_AchrUn_randomG13760_001 GSMUA_Achr1G10270_001 GSMUA_Achr2G17480_001 GSMUA_Achr4G22030_001 GSMUA_Achr11G15290_001 GSMUA_Achr6G02120_001 GSMUA_Achr5G16680_001 GSMUA_Achr8G20130_001 GSMUA_Achr7G25760_001 GSMUA_Achr4G16730_001 GSMUA_Achr6G30110_001 GSMUA_Achr9G12170_001 GSMUA_Achr11G03320_001 GSMUA_Achr1G07380_001 GSMUA_Achr10G00130_001 GSMUA_Achr2G20580_001 GSMUA_Achr9G09450_001 GSMUA_Achr11G26710_001 GSMUA_Achr4G20742_001 GSMUA_Achr6G07070_001 GSMUA_Achr6G35123_001 GSMUA_Achr6G14060_001 GSMUA_Achr9G12010_001
GSMUA_Achr4G11440_001 GSMUA_Achr6G02360_001 GSMUA_Achr10G23060_001 GSMUA_Achr5G26080_001 GSMUA_Achr9G23630_001 GSMUA_AchrUn_randomG08310_001 GSMUA_Achr2G22370_001 GSMUA_Achr11G13860_001 GSMUA_Achr4G14000_001 GSMUA_Achr3G28980_001 GSMUA_AchrUn_randomG17760_001 GSMUA_Achr5G07290_001 GSMUA_Achr5G00560_001 GSMUA_Achr6G01470_001 GSMUA_Achr9G04420_001 GSMUA_Achr2G02110_001 GSMUA_Achr7G18620_001 GSMUA_Achr2G00230_001 GSMUA_Achr11G21670_001 GSMUA_Achr6G23620_001 GSMUA_Achr3G21140_001 GSMUA_Achr2G02680_001 GSMUA_Achr7G15670_001 GSMUA_Achr9G16420_001 GSMUA_Achr2G06130_001
GSMUA_Achr2G17460_001 GSMUA_Achr7G23630_001 GSMUA_Achr4G31060_001 GSMUA_Achr9G00130_001 GSMUA_Achr7G25900_001 GSMUA_Achr11G02070_001 GSMUA_Achr11G02560_001 GSMUA_AchrUn_randomG11600_001 GSMUA_Achr10G27180_001 GSMUA_Achr5G06820_001 GSMUA_Achr1G04040_001 GSMUA_Achr8G21560_001 GSMUA_Achr8G00240_001 GSMUA_Achr3G19120_001 GSMUA_Achr11G14870_001 GSMUA_Achr4G13270_001 GSMUA_Achr1G07060_001 GSMUA_Achr5G29570_001 GSMUA_Achr11G16630_001 GSMUA_Achr10G00120_001 GSMUA_Achr11G14110_001 GSMUA_Achr4G21290_001 GSMUA_Achr11G14160_001 GSMUA_Achr5G03660_001 GSMUA_Achr6G36020_001
GSMUA_AchrUn_randomG05040_001 GSMUA_Achr3G09140_001 GSMUA_Achr6G20470_001 GSMUA_Achr1G07770_001 GSMUA_Achr1G01850_001 GSMUA_Achr6G36120_001 GSMUA_Achr7G09980_001 GSMUA_Achr11G21620_001 GSMUA_Achr1G26870_001 GSMUA_Achr11G20750_001 GSMUA_Achr11G25320_001 GSMUA_Achr8G15320_001 GSMUA_Achr9G11490_001 GSMUA_Achr3G21590_001 GSMUA_Achr5G15800_001 GSMUA_Achr4G26120_001 GSMUA_Achr11G12460_001 GSMUA_Achr10G21910_001 GSMUA_Achr5G21270_001 GSMUA_Achr8G12520_001 GSMUA_Achr5G22080_001 GSMUA_Achr8G26230_001 GSMUA_Achr8G22500_001 GSMUA_Achr3G17120_001 GSMUA_Achr3G02470_001
GSMUA_Achr11G15940_001 GSMUA_Achr3G15120_001 GSMUA_Achr2G21450_001 GSMUA_AchrUn_randomG06850_001 GSMUA_Achr2G07060_001 GSMUA_AchrUn_randomG09090_001 GSMUA_Achr6G19010_001 GSMUA_Achr11G12470_001 GSMUA_Achr4G10330_001 GSMUA_Achr2G04950_001 GSMUA_Achr7G27320_001 GSMUA_Achr4G09600_001 GSMUA_AchrUn_randomG16550_001 GSMUA_Achr11G15390_001 GSMUA_Achr10G01610_001 GSMUA_Achr11G24780_001 GSMUA_Achr10G22140_001 GSMUA_Achr6G06600_001 GSMUA_Achr9G13040_001 GSMUA_AchrUn_randomG05730_001 GSMUA_Achr6G24680_001 GSMUA_Achr9G17170_001 GSMUA_Achr5G25630_001 GSMUA_Achr4G26610_001 GSMUA_Achr9G30760_001
GSMUA_Achr5G20350_001 GSMUA_Achr5G05660_001 GSMUA_Achr6G25820_001 GSMUA_Achr7G02560_001 GSMUA_Achr10G25570_001 GSMUA_Achr9G12050_001 GSMUA_Achr4G29450_001 GSMUA_Achr4G30250_001 GSMUA_Achr5G00700_001 GSMUA_Achr8G06290_001 GSMUA_AchrUn_randomG20900_001 GSMUA_Achr1G23400_001 GSMUA_Achr9G00260_001 GSMUA_Achr1G05970_001 GSMUA_Achr7G10610_001 GSMUA_AchrUn_randomG00410_001 GSMUA_Achr6G29900_001 GSMUA_Achr7G25750_001 GSMUA_Achr11G14680_001 GSMUA_Achr6G32130_001 GSMUA_Achr3G17320_001 GSMUA_Achr4G00060_001 GSMUA_Achr7G17010_001 GSMUA_Achr6G21970_001 GSMUA_Achr3G00030_001
GSMUA_Achr9G29970_001 GSMUA_Achr4G18680_001 GSMUA_Achr4G31570_001 GSMUA_AchrUn_randomG24080_001 GSMUA_Achr10G18590_001 GSMUA_Achr1G03950_001 GSMUA_Achr9G00120_001 GSMUA_Achr4G04560_001 GSMUA_Achr3G23750_001 GSMUA_Achr11G26530_001 GSMUA_Achr9G21460_001 GSMUA_Achr6G07890_001 GSMUA_Achr5G22690_001 GSMUA_Achr5G23350_001 GSMUA_Achr1G05150_001 GSMUA_Achr4G12250_001 GSMUA_AchrUn_randomG24730_001 GSMUA_Achr7G23850_001 GSMUA_Achr1G21460_001 GSMUA_Achr8G25940_001 GSMUA_Achr2G07170_001 GSMUA_Achr6G10890_001 GSMUA_AchrUn_randomG16260_001 GSMUA_Achr1G07020_001 GSMUA_Achr10G14610_001
GSMUA_Achr10G02130_001 GSMUA_Achr3G01180_001 GSMUA_Achr7G15380_001 GSMUA_Achr8G23520_001 GSMUA_Achr9G07350_001 GSMUA_Achr6G03690_001 GSMUA_Achr10G09400_001 GSMUA_Achr4G30440_001 GSMUA_Achr4G11420_001 GSMUA_Achr2G03280_001 GSMUA_Achr4G11000_001 GSMUA_Achr8G02390_001 GSMUA_Achr11G07390_001 GSMUA_Achr2G10920_001 GSMUA_AchrUn_randomG09580_001 GSMUA_Achr6G22760_001 GSMUA_Achr10G20370_001 GSMUA_Achr5G28220_001 GSMUA_AchrUn_randomG10580_001 GSMUA_Achr3G32090_001 GSMUA_Achr6G20990_001 GSMUA_Achr7G20900_001 GSMUA_Achr10G22770_001 GSMUA_Achr6G22980_001 GSMUA_Achr10G19740_001
GSMUA_Achr5G22360_001 GSMUA_Achr7G00330_001 GSMUA_Achr4G03260_001 GSMUA_Achr4G28100_001 GSMUA_Achr5G20490_001 GSMUA_Achr11G03010_001 GSMUA_Achr3G27140_001 GSMUA_Achr10G18070_001 GSMUA_Achr11G10740_001 GSMUA_AchrUn_randomG21382_001 GSMUA_Achr9G27690_001 GSMUA_Achr4G14570_001 GSMUA_Achr4G30620_001 GSMUA_Achr1G14680_001 GSMUA_Achr5G00190_001 GSMUA_Achr6G09830_001 GSMUA_Achr9G13030_001 GSMUA_Achr8G01360_001 GSMUA_Achr8G09360_001 GSMUA_Achr5G00900_001 GSMUA_Achr3G09260_001 GSMUA_Achr10G08960_001 GSMUA_Achr4G00220_001 GSMUA_Achr10G12270_001 GSMUA_Achr2G08550_001
GSMUA_Achr11G13190_001 GSMUA_Achr11G21850_001 GSMUA_Achr6G08130_001 GSMUA_Achr3G24050_001 GSMUA_Achr6G27530_001 GSMUA_Achr8G00410_001 GSMUA_Achr10G26480_001 GSMUA_Achr5G13750_001 GSMUA_Achr7G27090_001 GSMUA_AchrUn_randomG01220_001 GSMUA_Achr11G10480_001 GSMUA_Achr10G02860_001 GSMUA_Achr5G21020_001 GSMUA_Achr4G08000_001 GSMUA_Achr8G06480_001 GSMUA_Achr2G19630_001 GSMUA_Achr3G15520_001 GSMUA_Achr10G30440_001 GSMUA_Achr2G23190_001 GSMUA_Achr11G21380_001 GSMUA_Achr5G17940_001 GSMUA_AchrUn_randomG03820_001 GSMUA_Achr8G32560_001 GSMUA_Achr1G18390_001 GSMUA_Achr10G12500_001
GSMUA_Achr10G19330_001 GSMUA_Achr7G21830_001 GSMUA_Achr2G04680_001 GSMUA_Achr9G02720_001 GSMUA_Achr1G03050_001 GSMUA_Achr10G19570_001 GSMUA_Achr7G00060_001 GSMUA_Achr7G09850_001 GSMUA_Achr8G30730_001 GSMUA_Achr4G18630_001 GSMUA_Achr11G24580_001 GSMUA_Achr10G18580_001 GSMUA_Achr1G19960_001 GSMUA_Achr10G28580_001 GSMUA_Achr6G05660_001 GSMUA_Achr4G15020_001 GSMUA_Achr8G34390_001 GSMUA_Achr1G02785_001 GSMUA_Achr10G21160_001 GSMUA_Achr2G12930_001 GSMUA_AchrUn_randomG03090_001 GSMUA_Achr10G10020_001 GSMUA_Achr4G12890_001 GSMUA_Achr1G01640_001 GSMUA_Achr7G07210_001
GSMUA_Achr8G30450_001 GSMUA_Achr6G25940_001 GSMUA_Achr5G22310_001 GSMUA_Achr11G07850_001 GSMUA_Achr4G24390_001 GSMUA_Achr11G05970_001 GSMUA_AchrUn_randomG01910_001 GSMUA_Achr4G30980_001 GSMUA_Achr9G23090_001 GSMUA_Achr5G06620_001 GSMUA_Achr7G20820_001 GSMUA_Achr3G07870_001 GSMUA_Achr3G02390_001 GSMUA_Achr5G27520_001 GSMUA_Achr6G12230_001 GSMUA_Achr3G03280_001 GSMUA_Achr6G29810_001 GSMUA_Achr7G07390_001 GSMUA_Achr2G10110_001 GSMUA_AchrUn_randomG05100_001 GSMUA_Achr6G09970_001 GSMUA_Achr10G29820_001 GSMUA_AchrUn_randomG11690_001 GSMUA_Achr8G18640_001 GSMUA_Achr6G18610_001
GSMUA_Achr6G36400_001 GSMUA_AchrUn_randomG26460_001 GSMUA_Achr1G22170_001 GSMUA_Achr3G23950_001 GSMUA_Achr3G29200_001 GSMUA_AchrUn_randomG00200_001 GSMUA_AchrUn_randomG09330_001 GSMUA_Achr4G06180_001 GSMUA_Achr5G09310_001 GSMUA_Achr11G17230_001 GSMUA_Achr10G05270_001 GSMUA_Achr5G00310_001 GSMUA_Achr7G11360_001 GSMUA_Achr2G01260_001 GSMUA_Achr3G24640_001 GSMUA_Achr7G06830_001 GSMUA_Achr8G32140_001 GSMUA_Achr5G01220_001 GSMUA_Achr9G09520_001 GSMUA_Achr7G07150_001 GSMUA_Achr11G25192_001 GSMUA_Achr8G19780_001 GSMUA_Achr11G06780_001 GSMUA_Achr11G08060_001 GSMUA_Achr10G21300_001
GSMUA_Achr8G23180_001 GSMUA_Achr1G14880_001 GSMUA_Achr10G29080_001 GSMUA_Achr3G23270_001 GSMUA_Achr10G01220_001 GSMUA_AchrUn_randomG09302_001 GSMUA_Achr6G28670_001 GSMUA_Achr9G13720_001 GSMUA_Achr9G03930_001 GSMUA_Achr8G14850_001 GSMUA_Achr4G33640_001 GSMUA_Achr5G16860_001 GSMUA_Achr4G04510_001 GSMUA_Achr5G10794_001 GSMUA_Achr1G05180_001 GSMUA_Achr8G16390_001 GSMUA_Achr11G09160_001 GSMUA_Achr5G12550_001 GSMUA_Achr3G02250_001 GSMUA_Achr8G16550_001 GSMUA_Achr1G17450_001 GSMUA_Achr6G21440_001 GSMUA_Achr4G12800_001 GSMUA_Achr3G14470_001 GSMUA_Achr8G02740_001
GSMUA_Achr2G13800_001 GSMUA_Achr1G06710_001 GSMUA_AchrUn_randomG28500_001 GSMUA_Achr11G22780_001 GSMUA_Achr4G22860_001 GSMUA_Achr7G20540_001 GSMUA_Achr9G28030_001 GSMUA_Achr10G10620_001 GSMUA_Achr7G00050_001 GSMUA_Achr6G18510_001 GSMUA_Achr3G26090_001 GSMUA_Achr6G07320_001 GSMUA_Achr8G34070_001 GSMUA_Achr8G29870_001 GSMUA_Achr10G19170_001 GSMUA_Achr1G13710_001 GSMUA_Achr3G10400_001 GSMUA_Achr10G06813_001 GSMUA_Achr11G25150_001 GSMUA_Achr4G06300_001 GSMUA_Achr2G10980_001 GSMUA_Achr7G11460_001 GSMUA_Achr4G18570_001 GSMUA_Achr4G03192_001 GSMUA_AchrUn_randomG12380_001
GSMUA_Achr11G18770_001 GSMUA_Achr10G00090_001 GSMUA_Achr5G26300_001 GSMUA_Achr6G19500_001 GSMUA_Achr9G00660_001 GSMUA_Achr10G10650_001 GSMUA_Achr6G35440_001 GSMUA_Achr4G25940_001 GSMUA_Achr2G09560_001 GSMUA_Achr2G01220_001 GSMUA_Achr9G01270_001 GSMUA_Achr10G19050_001 GSMUA_Achr2G11230_001 GSMUA_Achr11G14120_001 GSMUA_Achr3G19190_001 GSMUA_Achr7G02320_001 GSMUA_Achr9G16200_001 GSMUA_Achr7G12220_001 GSMUA_Achr7G10820_001 GSMUA_Achr11G07540_001 GSMUA_Achr11G12780_001 GSMUA_Achr4G31180_001 GSMUA_Achr9G01600_001 GSMUA_AchrUn_randomG00290_001 GSMUA_Achr5G09590_001
GSMUA_Achr9G22920_001 GSMUA_Achr5G29230_001 GSMUA_Achr6G06100_001 GSMUA_Achr4G28110_001 GSMUA_Achr4G12570_001 GSMUA_Achr7G26720_001 GSMUA_Achr7G06030_001 GSMUA_Achr4G01530_001 GSMUA_Achr5G25410_001 GSMUA_Achr1G08450_001 GSMUA_Achr6G06360_001 GSMUA_Achr5G07100_001 GSMUA_AchrUn_randomG08280_001 GSMUA_Achr4G23530_001 GSMUA_Achr6G27560_001 GSMUA_Achr9G02900_001 GSMUA_Achr9G06040_001 GSMUA_Achr10G26840_001 GSMUA_Achr3G08412_001 GSMUA_Achr9G15940_001 GSMUA_Achr1G20330_001 GSMUA_Achr6G07090_001 GSMUA_Achr3G21970_001 GSMUA_Achr11G15130_001 GSMUA_Achr8G06920_001
GSMUA_Achr9G23500_001 GSMUA_Achr1G27310_001 GSMUA_Achr4G27240_001 GSMUA_Achr10G24830_001 GSMUA_Achr9G16220_001 GSMUA_Achr3G31600_001 GSMUA_Achr8G31330_001 GSMUA_AchrUn_randomG23670_001 GSMUA_Achr3G19690_001 GSMUA_AchrUn_randomG12340_001 GSMUA_Achr5G07980_001 GSMUA_Achr6G12730_001 GSMUA_Achr10G02100_001 GSMUA_Achr1G07030_001 GSMUA_Achr4G09020_001 GSMUA_Achr10G17990_001 GSMUA_Achr10G06802_001 GSMUA_AchrUn_randomG06210_001 GSMUA_Achr9G21410_001 GSMUA_Achr8G14010_001 GSMUA_Achr4G13830_001 GSMUA_Achr3G29880_001 GSMUA_Achr6G22360_001 GSMUA_Achr7G18120_001 GSMUA_Achr2G05040_001
GSMUA_Achr2G12110_001 GSMUA_Achr11G01480_001 GSMUA_Achr7G17230_001 GSMUA_Achr11G10700_001 GSMUA_Achr5G24540_001 GSMUA_Achr3G01510_001 GSMUA_Achr7G15320_001 GSMUA_Achr8G32120_001 GSMUA_Achr1G21980_001 GSMUA_AchrUn_randomG12730_001 GSMUA_Achr1G17870_001 GSMUA_Achr1G15640_001 GSMUA_Achr10G01600_001 GSMUA_Achr3G22520_001 GSMUA_Achr3G09600_001 GSMUA_Achr6G14070_001 GSMUA_Achr5G12480_001 GSMUA_Achr10G01840_001 GSMUA_Achr1G17540_001 GSMUA_Achr1G02783_001 GSMUA_Achr4G22240_001 GSMUA_Achr4G31100_001 GSMUA_Achr9G07460_001 GSMUA_Achr5G02940_001 GSMUA_Achr4G22610_001
GSMUA_Achr3G08080_001 GSMUA_Achr7G19160_001

Regulon: GSMUA_Achr2G09390_001 targets
